Lipopolysaccharide Biosynthesis / Recycling in Mycobacterium peregrinum CSUR P2098
Subsystem of EMBL GEMs Mycobacterium peregrinum CSUR P2098, a genome-scale metabolic model of Mycobacterium peregrinum CSUR P2098. It holds 4 reactions.
The model file names no subsystems; reactions are grouped by the subsystem or pathway that their identifiers have in BiGG, VMH, KEGG or MetaCyc, so a group may be only a fragment of its pathway.

- Undecaprenyl phosphate + UDPgalactose => UMP + Undecaprenyl-diphosphate-galactose in the cytosol. Galactosyltransferase LPS O antigen biosynthesis, no gene assigned.
- DTDP-L-rhamnose + Undecaprenyl-diphosphate-galactose => DTDP + H+ + Undecaprenyl-diphosphate-galactose-rhamnose in the cytosol. Rhamnosyl transferase LPS O antigen biosynthesis, no gene assigned.
- GDP-D-mannose + Undecaprenyl-diphosphate-galactose-rhamnose => GDP + H+ + Undecaprenyl-diphosphate-galactose-rhamnose-mannose in the cytosol. Mannosyl transferase LPS O antigen biosynthesis, no gene assigned.
- Undecaprenyl-diphosphate-galactose-rhamnose-mannose + CDP-abequose => CDP + H+ + Undecaprenyl diphosphate galactose-rhamnose-mannose-abequose in the cytosol. Abequosyl transferase LPS O antigen biosynthesis, no gene assigned.